Organism: Capsicum annuum
Source: MapMan bin assignment (PLAZA 5.0)

Genes assigned to this bin (1):
- CAN.G490.15

MapMan bin: Protein translocation > chloroplast > thylakoid membrane Sec1 translocation system > component SecE1
Identifier: 23.1.5.3
Parent bin: Protein translocation > chloroplast > thylakoid membrane Sec1 translocation system
